Oxalate degradation in Prauserella flavalba

Class: Metabolic intermediate degradation. Proteins placed by automatic annotation (unreviewed entries).

Sub-pathway: CO(2) and formate from oxalate
Step 1 of 2: formyl-CoA transferase (EC 2.8.3.16). Genes: frc (BA062_23260, A0A318M5K4)
  formyl-CoA + oxalate = oxalyl-CoA + formate [RHEA:16545]
